Phvul.006G188900 targets
Phaseolus vulgaris, PlantRegMap

Method: promoter scan with the factor's binding motif, no further support

Genes with the motif in their promoter (120):
Phvul.001G013100, Phvul.001G020600, Phvul.001G032500, Phvul.001G064800, Phvul.001G088900, Phvul.001G119400, Phvul.001G205900, Phvul.001G222300, Phvul.001G247100, Phvul.002G017400, Phvul.002G076300, Phvul.002G082800, Phvul.002G093300, Phvul.002G104200, Phvul.002G110200, Phvul.002G151200, Phvul.002G159300, Phvul.002G161000, Phvul.002G170400, Phvul.002G184800, Phvul.002G213100, Phvul.002G223400, Phvul.002G225000, Phvul.002G227200, Phvul.002G269700,
Phvul.002G279400, Phvul.002G309800, Phvul.003G020300, Phvul.003G100400, Phvul.003G119800, Phvul.003G120500, Phvul.003G129200, Phvul.003G186500, Phvul.003G187200, Phvul.003G191400, Phvul.003G217400, Phvul.003G234800, Phvul.003G267600, Phvul.003G289300, Phvul.004G007000, Phvul.004G029900, Phvul.004G055400, Phvul.004G056600, Phvul.004G114200, Phvul.004G133200, Phvul.004G150800, Phvul.004G158300, Phvul.005G028500, Phvul.005G029500, Phvul.005G030600,
Phvul.005G036000, Phvul.005G109800, Phvul.005G155900, Phvul.005G156200, Phvul.006G038500, Phvul.006G078300, Phvul.006G078400, Phvul.006G087700, Phvul.006G099500, Phvul.006G117000, Phvul.006G120100, Phvul.006G169300, Phvul.006G181300, Phvul.006G208600, Phvul.006G219800, Phvul.007G048300, Phvul.007G072200, Phvul.007G094000, Phvul.007G094800, Phvul.007G113300, Phvul.007G132600, Phvul.007G134800, Phvul.007G146500, Phvul.007G149700, Phvul.007G216200,
Phvul.007G236700, Phvul.007G250700, Phvul.008G017200, Phvul.008G055500, Phvul.008G167000, Phvul.008G169200, Phvul.008G176200, Phvul.008G200700, Phvul.008G222300, Phvul.008G288700, Phvul.009G015100, Phvul.009G031300, Phvul.009G071500, Phvul.009G109600, Phvul.009G110900, Phvul.009G156400, Phvul.009G180200, Phvul.009G182300, Phvul.009G195500, Phvul.009G228300, Phvul.009G234600, Phvul.009G239800, Phvul.009G248300, Phvul.009G251000, Phvul.009G251600,
Phvul.009G253500, Phvul.009G258600, Phvul.009G260300, Phvul.009G261000, Phvul.010G018200, Phvul.010G027100, Phvul.010G028800, Phvul.010G062900, Phvul.010G123300, Phvul.010G162700, Phvul.010G163000, Phvul.011G000100, Phvul.011G008600, Phvul.011G020500, Phvul.011G021800, Phvul.011G037300, Phvul.011G060300, Phvul.011G118500, Phvul.011G157500, Phvul.011G208500
